DTTP biosynthesis in Scardovia wiggsiae F0424

Class: Pyrimidine metabolism. Proteins placed by automatic annotation (unreviewed entries).

Member: thymidylate synthase (EC 2.1.1.45). Genes: thyA (HMPREF9156_00422, J0DH24)
  dUMP + (6R)-5,10-methylene-5,6,7,8-tetrahydrofolate = 7,8-dihydrofolate + dTMP [RHEA:12104]
